# Protein homeostasis > ubiquitin-proteasome system > 26S proteasome > 20S core particle

Organism: Carpinus fangiana
Source: MapMan bin assignment (PLAZA 5.0)

Protein homeostasis > ubiquitin-proteasome system > 26S proteasome > 20S core particle > alpha-type components (9):
- Cfa000708
- Cfa024027
- Cfa004861
- Cfa025124
- Cfa005231
- Cfa004864
- Cfa006993
- Cfa003519
- Cfa018182

Protein homeostasis > ubiquitin-proteasome system > 26S proteasome > 20S core particle > beta-type components (12):
Cfa010143 Cfa011355 Cfa003809 Cfa025082 Cfa009247 Cfa026697 Cfa001719 Cfa020602 Cfa007326 Cfa008471 Cfa009337 Cfa013309

Identifier: 19.2.5.1
Parent bin: Protein homeostasis > ubiquitin-proteasome system > 26S proteasome
Child terms with annotated genes: Protein homeostasis > ubiquitin-proteasome system > 26S proteasome > 20S core particle > alpha-type components (9); Protein homeostasis > ubiquitin-proteasome system > 26S proteasome > 20S core particle > beta-type components (12)
